Organism: Thauera propionica. Proteins placed by automatic annotation (unreviewed entries).

Sub-pathway: S-adenosyl-L-methionine from L-methionine
Step 1 of 1: methionine adenosyltransferase (EC 2.5.1.6). Genes: metK (CGK74_00975, A0A235F4Y5)
  L-methionine + ATP + H2O = S-adenosyl-L-methionine + phosphate + diphosphate [RHEA:21080]

Pathway: S-adenosyl-L-methionine biosynthesis (amino-acid biosynthesis) in Thauera propionica.
